A KEGG organism pathway
Organism: Polaribacter litorisediminis (Prokaryotes > Bacteria > Bacteroidota > Polaribacter)
Derived from the reference map by orthology, which does not show that the pathway is active here.

Reactions
2-Oxo-3-hydroxy-4-phosphobutanoate <=> O-Phospho-4-hydroxy-L-threonine. O-Phospho-4-hydroxy-L-threonine + 2-Oxoglutarate <=> 2-Oxo-3-hydroxy-4-phosphobutanoate + L-Glutamate (R05085, EC 2.6.1.52). Catalysed by phosphoserine aminotransferase: serC (K8354_06715).
3-Amino-2-oxopropyl phosphate => Pyridoxine phosphate. 3-Amino-2-oxopropyl phosphate + 1-Deoxy-D-xylulose 5-phosphate <=> Pyridoxine phosphate + Orthophosphate + 2 H2O (R05838, EC 2.6.99.2). Catalysed by pyridoxine 5-phosphate synthase: K8354_00925.
Pyridoxine phosphate => Pyridoxal phosphate. Pyridoxine phosphate + Oxygen <=> Hydrogen peroxide + Pyridoxal phosphate (R00278, EC 1.4.3.5). Catalysed by pyridoxamine 5'-phosphate oxidase: pdxH (K8354_02055), K8354_05985.
O-Phospho-4-hydroxy-L-threonine => 4-Hydroxy-L-threonine. O-Phospho-4-hydroxy-L-threonine + H2O <=> 4-Hydroxy-L-threonine + Orthophosphate (R05086, EC 4.2.3.1). Catalysed by threonine synthase: thrC (K8354_14555).
Pyridoxine <=> Pyridoxal. Pyridoxine + Oxygen <=> Pyridoxal + Hydrogen peroxide (R01711, EC 1.4.3.5). Catalysed by pyridoxamine 5'-phosphate oxidase: pdxH, K8354_05985.
Pyridoxamine phosphate => Pyridoxal phosphate. Pyridoxamine phosphate + H2O + Oxygen <=> Pyridoxal phosphate + Ammonia + Hydrogen peroxide (R00277, EC 1.4.3.5). Catalysed by pyridoxamine 5'-phosphate oxidase: pdxH, K8354_05985.
Pyridoxamine <=> Pyridoxal. Pyridoxamine + H2O + Oxygen <=> Pyridoxal + Ammonia + Hydrogen peroxide (R01710, EC 1.4.3.5). Catalysed by pyridoxamine 5'-phosphate oxidase: pdxH, K8354_05985.

Name of this pathway: Vitamin B6 metabolism - Polaribacter litorisediminis
KEGG pathway plit00750
Class: Metabolism > Metabolism of cofactors and vitamins
